Nicotinate and nicotinamide metabolism in Mycobacteroides immunogenum
Subsystem of 83262.18 (emmamglass/ProbioticsAndWomensHealth), a genome-scale metabolic model of Mycobacteroides immunogenum. It holds 20 reactions and 24 genes.
The model file names no subsystems; reactions are grouped by the subsystem or pathway that their identifiers have in BiGG, VMH, KEGG or MetaCyc, so a group may be only a fragment of its pathway.
Gene identifiers with a prefix, such as miz:BAB75_16305, appear to be sequence matches in KEGG and can belong to other species.

reaction | equation | compartment | EC | gene rule | PMID
rxn32580_c: Nad(P)(+) Transhydrogenase (B-Specific) | NAD + NADPH <-> NADH + NADP | cytosol | 1.6.1.1, 1.6.1.2, 1.6.1.3 | miz:BAB75_16305 or miz:BAB75_25850 or mche:BB28_23370 or miz:BAB75_25840 | -
rxn00987_c: 2,3-Dimethylmalate pyruvate-lyase | 2,3-Dimethylmalate <-> Pyruvate + Propionate | cytosol | 4.1.3.32 | mpru:DFR88_00255 or bsd:BLASA_3403 | -
rxn02292_c: (S)-6-Hydroxynicotine:oxygen oxidoreductase | (S)-6-Hydroxynicotine + H2O + O2 <-> 6-Hydroxypseudooxynicotine + H2O2 | cytosol | 1.5.3.5 | arx:ARZXY2_4542 | -
rxn38696_c: Rxnbwi-19.X | ATP + NAD <-> NADP + ADP + H+ | cytosol | 2.7.1.23 | miz:BAB75_12585 or afs:AFR_33235 | -
rxn38181_c: NAD diphosphatase | H2O + NAD -> AMP + 2 H+ + Nicotinamide ribonucleotide | cytosol | 3.6.1.22, 3.6.1.9 | mpa:MAP_3299c or miz:BAB75_20110 | -
rxn30860_c: Nicotinamide ribonucleotide phosphohydrolase | Nicotinamide ribonucleotide + H2O <-> N-Ribosylnicotinamide + Phosphate | cytosol | 3.1.3.5 | bana:BARAN1_0251 or sfd:USDA257_c52710 | -
rxn15165_c: N-ribosylnicotinamide ribohydrolase | H2O + N-Ribosylnicotinamide -> Nicotinamide + beta-D-Ribofuranose + H+ | cytosol | 3.2.2.-, 3.2.2.1 | miz:BAB75_21195 | -
rxn38280_c: Nicotinamidase | H2O + Nicotinamide <-> NH3 + Niacin | cytosol | 3.5.1.19, 3.5.1.4 | miz:BAB75_07955 | -
rxn31946_c: Nicotinate Phosphoribosyltransferase | PPi + Nicotinate ribonucleotide <-> PRPP + Niacin | cytosol | 2.4.2.11 | miz:BAB75_07965 or aaxa:NCTC10138_01451 | -
rxn02402_c: Nicotinate-Nucleotide:Pyrophosphate Phosphoribosyltransferase (Carboxylating) | H+ + PRPP + Quinolinate -> CO2 + PPi + Nicotinate ribonucleotide | cytosol | 2.4.2.19 | - | -
rxn02400_c: Nicotinate D-ribonucleotide phosphohydrolase | Nicotinate ribonucleotide + H2O -> Nicotinate D-ribonucleoside + Phosphate | cytosol | 3.1.3.5 | bana:BARAN1_0251 or sfd:USDA257_c52710 | -
rxn01647_c: Nicotinate D-ribonucleoside:orthophosphate ribosyltransferase | Nicotinate D-ribonucleoside + Phosphate <-> H+ + Niacin + Ribose 1-phosphate | cytosol | 2.4.2.1 | miz:BAB75_20925 | -
rxn01646_c: N-Ribosylnicotinamide:orthophosphate ribosyltransferase | Phosphate + N-Ribosylnicotinamide <-> H+ + Nicotinamide + Ribose 1-phosphate | cytosol | 2.4.2.1 | miz:BAB75_20925 | -
rxn35310_c: Atp:Nicotinamide-Nucleotide Adenylyltransferase, Nucleus | ATP + Nicotinate ribonucleotide -> Deamido-NAD + PPi | cytosol | 2.7.7.1, 2.7.7.18 | miz:BAB75_08785 or mul:MUL_3692 | -
rxn02154_c: Deamino-NAD+ nucleotidohydrolase | H2O + Deamido-NAD <-> AMP + 2 H+ + Nicotinate ribonucleotide | cytosol | 3.6.1.22, 3.6.1.9 | mpa:MAP_3299c or miz:BAB75_20110 | -
rxn01669_c: Nicotinamide-D-ribonucleotide amidohydrolase | H2O + Nicotinamide ribonucleotide <-> NH3 + Nicotinate ribonucleotide | cytosol | 3.5.1.42 | miz:BAB75_13150 | -
rxn32216_c: Nad(+) Synthetase | ATP + NH3 + Deamido-NAD -> NAD + PPi + AMP + 2 H+ | cytosol | 6.3.1.5, 6.3.5.1 | miz:BAB75_18315 | -
rxn35311_c: Atp:Nicotinamide-Nucleotide Adenylyltransferase, Nucleus | ATP + Nicotinamide ribonucleotide <-> NAD + PPi | cytosol | 2.7.7.1, 2.7.7.18 | miz:BAB75_08785 or mul:MUL_3692 | -
rxn20003_c: L-Aspartate Oxidase | O2 + L-Aspartate -> H2O2 + Iminoaspartate | cytosol | 1.4.3.16 | miz:BAB75_14485 | -
rxn20661_c: Quinolinate Synthase | Iminoaspartate + Glycerone-phosphate -> Quinolinate + 2 H2O + Phosphate + H+ | cytosol | 2.5.1.72 | miz:BAB75_14490 | -

Genes: bana:BARAN1_0251, sfd:USDA257_c52710, miz:BAB75_08785, mul:MUL_3692, miz:BAB75_16305, miz:BAB75_25850, mche:BB28_23370, miz:BAB75_25840, mpru:DFR88_00255, bsd:BLASA_3403, miz:BAB75_07965, aaxa:NCTC10138_01451, arx:ARZXY2_4542, miz:BAB75_14490, miz:BAB75_12585, afs:AFR_33235, miz:BAB75_21195, miz:BAB75_07955, mpa:MAP_3299c, miz:BAB75_20110, miz:BAB75_18315, miz:BAB75_13150, miz:BAB75_20925, miz:BAB75_14485